Cobalamin transport and metabolism - Rhizobium rosettiformans
KEGG pathway rros04980
Organism: Rhizobium rosettiformans (Prokaryotes > Bacteria > Alphaproteobacteria > Rhizobium)
The steps and any description are KEGG's general ones. This genome's genes are matched to them by orthology.
Only part of this genome's gene assignments is listed here.
Class: Organismal Systems > Digestive system

Interactions and regulation (reference wiring, genes placed by orthology)
D4A92_04250 [MMAB] activates Cob(II)alamin by binding.
Cobamide coenzyme activates D4A92_01970 [MUT].

Genes
bmt (D4A92_17305): betaine--homocysteine S-methyltransferase [K00548; EC 2.1.1.13]
D4A92_17660: methyltetrahydrofolate cobalamin methyltransferase [K00548; EC 2.1.1.13]
D4A92_19545: methionine synthase [K00548; EC 2.1.1.13]
D4A92_04250: cob(I)yrinic acid a,c-diamide adenosyltransferase [K00798; EC 2.5.1.17]
D4A92_01970: methylmalonyl-CoA mutase [K01847; EC 5.4.99.2]
